A KEGG organism pathway
Organism: Kosakonia styphnolobii (Prokaryotes > Bacteria > Enterobacteria > Kosakonia)
The steps and any description are KEGG's general ones. This genome's genes are matched to them by orthology.
Only part of this genome's gene assignments is listed here.

## Reactions
  L-Glutamate <=> Ammonia + 2-Oxoglutarate. L-Glutamate + NADP+ + H2O <=> 2-Oxoglutarate + Ammonia + NADPH + H+ (R00248, EC 1.4.1.13, 1.4.1.4). Catalysed by glutamate dehydrogenase (NADP+): gdhA (Q5705_00705); glutamate synthase (NADPH) large chain: gltB (Q5705_13585).
  L-Glutamine + 2-Oxoglutarate => L-Glutamate. 2 L-Glutamate + NADP+ <=> L-Glutamine + 2-Oxoglutarate + NADPH + H+ (R00114, EC 1.4.1.13). Catalysed by glutamate synthase (NADPH) large chain: gltB.
  L-Glutamate => L-Glutamine. ATP + L-Glutamate + Ammonia <=> ADP + Orthophosphate + L-Glutamine (R00253, EC 6.3.1.2). Catalysed by glutamine synthetase: glnA (Q5705_18730).
  L-Glutamine => Ammonia + L-Glutamate. L-Glutamine + H2O <=> L-Glutamate + Ammonia (R00256, EC 3.5.1.2, 6.3.5.5). Catalysed by glutaminase: glsB (Q5705_01785); carbamoyl-phosphate synthase large subunit: carB (Q5705_12995); carbamoyl-phosphate synthase small subunit: carA (Q5705_13000).
  L-Glutamine => Carbamoyl phosphate. 2 ATP + L-Glutamine + HCO3- + H2O <=> 2 ADP + Orthophosphate + L-Glutamate + Carbamoyl phosphate (R00575, EC 6.3.5.5). Catalysed by carbamoyl-phosphate synthase large subunit: carB; carbamoyl-phosphate synthase small subunit: carA.
  L-Glutamine => D-Glucosamine 6-phosphate. L-Glutamine + D-Fructose 6-phosphate <=> L-Glutamate + D-Glucosamine 6-phosphate (R00768, EC 2.6.1.16). Catalysed by glutamine---fructose-6-phosphate transaminase (isomerizing): glmS (Q5705_06875).
  L-Glutamine => 5-Phosphoribosylamine. 5-Phosphoribosylamine + Diphosphate + L-Glutamate <=> L-Glutamine + 5-Phospho-alpha-D-ribose 1-diphosphate + H2O (R01072, EC 2.4.2.14). Catalysed by amidophosphoribosyltransferase: purF (Q5705_04780).
  (S)-1-Pyrroline-5-carboxylate <=> L-Glutamate. (S)-1-Pyrroline-5-carboxylate + NAD+ + 2 H2O <=> L-Glutamate + NADH + H+ (R00707, EC 1.2.1.88). Catalysed by RHH-type transcriptional regulator, proline utilization regulon repressor / proline dehydrogenase / delta 1-pyrroline-5-carboxylate dehydrogenase: putA (Q5705_08855).
  (S)-1-Pyrroline-5-carboxylate <=> L-Glutamate. (S)-1-Pyrroline-5-carboxylate + NADP+ + 2 H2O <=> L-Glutamate + NADPH + H+ (R00708, EC 1.2.1.88). Catalysed by RHH-type transcriptional regulator, proline utilization regulon repressor / proline dehydrogenase / delta 1-pyrroline-5-carboxylate dehydrogenase: putA.
  L-Asparagine => L-Aspartate. L-Asparagine + H2O <=> L-Aspartate + Ammonia (R00485, EC 3.5.1.1). Catalysed by L-asparaginase: ansA (Q5705_00675).
  L-Aspartate => Fumarate. L-Aspartate <=> Fumarate + Ammonia (R00490, EC 4.3.1.1). Catalysed by aspartate ammonia-lyase: aspA (Q5705_11515).
  L-Aspartate <=> L-Asparagine. ATP + L-Aspartate + L-Glutamine + H2O <=> AMP + Diphosphate + L-Asparagine + L-Glutamate (R00578, EC 6.3.5.4). Catalysed by asparagine synthase (glutamine-hydrolysing): asnB (Q5705_07155).
  L-Aspartate => N6-(1,2-Dicarboxyethyl)-AMP. GTP + IMP + L-Aspartate <=> GDP + Orthophosphate + N6-(1,2-Dicarboxyethyl)-AMP (R01135, EC 6.3.4.4). Catalysed by adenylosuccinate synthase: purA (Q5705_11295).
  N6-(1,2-Dicarboxyethyl)-AMP => Fumarate. N6-(1,2-Dicarboxyethyl)-AMP <=> Fumarate + AMP (R01083, EC 4.3.2.2). Catalysed by adenylosuccinate lyase: purB (Q5705_00480).
  L-Aspartate => N-(L-Arginino)succinate. ATP + L-Citrulline + L-Aspartate <=> AMP + Diphosphate + N-(L-Arginino)succinate (R01954, EC 6.3.4.5). Catalysed by argininosuccinate synthase: argG (Q5705_13775).
  N-(L-Arginino)succinate => Fumarate. N-(L-Arginino)succinate <=> Fumarate + L-Arginine (R01086, EC 4.3.2.1). Catalysed by argininosuccinate lyase: argH (Q5705_18365).

Name of this pathway: Alanine, aspartate and glutamate metabolism - Kosakonia styphnolobii
KEGG pathway ksy00250
Class: Metabolism > Amino acid metabolism
